Organism: Solanum lycopersicum. Proteins placed by automatic annotation (unreviewed entries).

Sub-pathway: D-ribose 5-phosphate from D-ribulose 5-phosphate (non-oxidative stage)
Step 1 of 1: ribose-5-phosphate isomerase (EC 5.3.1.6). Genes: LOC101264255 (A0A3Q7ENE0), Solyc02g069620.3 (A0A3Q7F1G2), LOC101260137 (A0A3Q7GET4)
  aldehydo-D-ribose 5-phosphate = D-ribulose 5-phosphate [RHEA:14657]

Sub-pathway: D-glyceraldehyde 3-phosphate and beta-D-fructose 6-phosphate from D-ribose 5-phosphate and D-xylulose 5-phosphate (non-oxidative stage)
Step 2 of 3: transaldolase (EC 2.2.1.2). Genes: TAL (Q7XJH9)
  D-sedoheptulose 7-phosphate + D-glyceraldehyde 3-phosphate = D-erythrose 4-phosphate + beta-D-fructose 6-phosphate [RHEA:17053]

Sub-pathway: D-ribulose 5-phosphate from D-glucose 6-phosphate (oxidative stage)
Step 1 of 3: glucose-6-phosphate dehydrogenase (NADP(+)) (EC 1.1.1.49); glucose-6-phosphate dehydrogenase [NAD(P)(+)] (EC 1.1.1.363). Genes: LOC101258494 (A0A3Q7EQJ7), Solyc02g093830.3 (A0A3Q7FC02), LOC101253589 (A0A3Q7HAH2), Solyc07g045540.3 (A0A3Q7HD15)
  D-glucose 6-phosphate + NADP(+) = 6-phospho-D-glucono-1,5-lactone + NADPH + H(+) [RHEA:15841]
Step 2 of 3: 6-phosphogluconolactonase (EC 3.1.1.31). Genes: Solyc01g010250.3 (A0A3Q7EAV5), LOC101264118 (A0A3Q7GCB1), LOC101263711 (A0A3Q7GW64), LOC101262229 (A0A3Q7ID18)
  6-phospho-D-glucono-1,5-lactone + H2O = 6-phospho-D-gluconate + H(+) [RHEA:12556]
Step 3 of 3: phosphogluconate dehydrogenase (NADP(+)-dependent, decarboxylating) (EC 1.1.1.44). Genes: Solyc04g005160.2 (A0A3Q7FY79), LOC101247915 (A0A3Q7GF14), LOC101263001 (A0A3Q7JBP6)
  6-phospho-D-gluconate + NADP(+) = D-ribulose 5-phosphate + CO2 + NADPH [RHEA:10116]

Not placed at a step:
Other members. Genes: Q941R1, Solyc12g040570.2 (A0A3Q7J9Q1)

Pathway: pentose phosphate pathway (carbohydrate degradation) in Solanum lycopersicum.
